Serine biosynthesis in Ligilactobacillus salivarius

Genome GCF_900094615.1 (Bacilli); 3 of 4 orthologous groups present.

- SerA, Phosphoglycerate dehydrogenase (COG0111; EC 1.1.1.95): BQ1177_RS04790 (WP_081510221.1, 394 aa)
- SerC, Phosphoserine aminotransferase (COG1932; EC 2.6.1.52): BQ1177_RS04785 (WP_047034972.1, 363 aa)
- GlyA, Glycine/serine hydroxymethyltransferase (COG0112; EC 2.1.2.1): BQ1177_RS08585 (WP_069469277.1, 417 aa)
Not found in this genome: SerB (COG0560)
